Amino acid metabolism > degradation > proline
Helianthus annuus, MapMan bin assignment (PLAZA 5.0)

Identifier: 4.2.3
Parent bin: Amino acid metabolism > degradation
Child terms with annotated genes: Amino acid metabolism > degradation > proline > proline dehydrogenase (4); Amino acid metabolism > degradation > proline > delta-1-pyrroline-5-carboxylate dehydrogenase (2)

Amino acid metabolism > degradation > proline > proline dehydrogenase (4):
HanXRQChr09g0263361 HanXRQChr12g0380861 HanXRQChr14g0439411 HanXRQChr14g0448061

Amino acid metabolism > degradation > proline > delta-1-pyrroline-5-carboxylate dehydrogenase (2):
HanXRQChr09g0271081, HanXRQChr02g0045291
